A KEGG organism pathway
Organism: Sutterella wadsworthensis (Prokaryotes > Bacteria > Betaproteobacteria > Sutterella)
Derived from the reference map by orthology, which does not show that the pathway is active here.

Reactions:
  L-Formylkynurenine => L-Kynurenine. L-Formylkynurenine + H2O <=> Formate + L-Kynurenine (R01959, EC 3.5.1.9). Catalysed by arylformamidase: I6J16_11935.
  Indole-3-acetaldehyde => Indole-3-acetate. Indole-3-acetaldehyde + NAD+ + H2O <=> Indole-3-acetate + NADH + H+ (R02678, EC 1.2.1.3). Catalysed by aldehyde dehydrogenase (NAD+): I6J16_05755, I6J16_01590, I6J16_02090.
  (Indol-3-yl)acetamide => Indole-3-acetate. (Indol-3-yl)acetamide + H2O <=> Indole-3-acetate + Ammonia (R03096, EC 3.5.1.4). Catalysed by amidase: I6J16_04040.
  Formylanthranilate => Anthranilate. Formylanthranilate + H2O <=> Formate + Anthranilate (R00988, EC 3.5.1.9). Catalysed by arylformamidase: I6J16_11935.
  5-Hydroxy-N-formylkynurenine => 5-Hydroxykynurenine. 5-Hydroxy-N-formylkynurenine + H2O <=> 5-Hydroxykynurenine + Formate (R04911, EC 3.5.1.9). Catalysed by arylformamidase: I6J16_11935.
  5-Hydroxyindoleacetaldehyde => 5-Hydroxyindoleacetate. 5-Hydroxyindoleacetaldehyde + NAD+ + H2O <=> 5-Hydroxyindoleacetate + H+ + NADH (R04903, EC 1.2.1.3). Catalysed by aldehyde dehydrogenase (NAD+): I6J16_05755, I6J16_01590, I6J16_02090.

Name of this pathway: Tryptophan metabolism - Sutterella wadsworthensis
KEGG pathway sws00380
Class: Metabolism > Amino acid metabolism
